Ascorbate and aldarate metabolism - Adelges cooleyi (spruce gall adelgid)
KEGG pathway acoo00053
Organism: Adelges cooleyi (spruce gall adelgid) (Eukaryotes > Animals > Insects > other Insecta)
Genes are placed on KEGG's reference pathway by orthology. The organism may not use every step.
Class: Metabolism > Carbohydrate metabolism

Ascorbate biosynthesis, animals, glucose-1P => ascorbate (module M00129, partly present):
1) D-Glucose 1-phosphate => UDP-glucose. UTP + D-Glucose 1-phosphate <=> Diphosphate + UDP-glucose (R00289, EC 2.7.7.9). Catalysed by UTP--glucose-1-phosphate uridylyltransferase: UGP (126833951), 126839768.
2) UDP-glucose => UDP-glucuronate. UDP-glucose + H2O + 2 NAD+ <=> UDP-glucuronate + 2 NADH + 2 H+ (R00286, EC 1.1.1.22). Catalysed by UDPglucose 6-dehydrogenase: sgl (126846499).
3) UDP-glucuronate <=> beta-D-Glucuronoside. UDP-glucuronate + ROH <=> UDP + beta-D-Glucuronoside (R01383, EC 2.4.1.17). Catalysed by glucuronosyltransferase: 126832861, 126832862, 126832863, 126832864, 126832913, 126834576, 126834745, 126835293, 126835305, 126835306, 126835711, 126835713, 126836114, 126836251, 126836435, 126837003, 126837341, 126837468, 126837470, 126837474, 126837476, 126839967, 126840675, 126840724, 126841045, 126841570, 126841571, 126841581, 126841582, 126841583, 126841585, 126841586, 126843889, 126845515, 126845733, 126845963, 126845964, 126846360, 126847566.
4) beta-D-Glucuronoside => D-Glucuronate. H2O + beta-D-Glucuronoside <=> D-Glucuronate + Alcohol (R01478, EC 3.2.1.31). Catalysed by beta-glucuronidase: 126843560, 126847140.
5) D-Glucuronate <=> L-Gulonate. L-Gulonate + NADP+ <=> D-Glucuronate + NADPH + H+ (R01481, EC 1.1.1.2). Catalysed by alcohol dehydrogenase (NADP+): 126833799.
6) L-Gulonate <=> L-Gulono-1,4-lactone. L-Gulono-1,4-lactone + H2O <=> L-Gulonate (R02933, EC 3.1.1.17). Catalysed by gluconolactonase: 126838201.
7) L-Gulono-1,4-lactone => Ascorbate. Reaction R03184 then R00647 or R10053. No gene is listed for this step.

Further reactions:
  myo-Inositol => D-Glucuronate. myo-Inositol + Oxygen <=> D-Glucuronate + H2O (R01184, EC 1.13.99.1). Catalysed by inositol oxygenase: 126838470.
  UDP-glucuronate => D-Glucuronate. UDP-glucuronate + H2O <=> UDP + D-Glucuronate (R08615, EC 2.4.1.17). Catalysed by glucuronosyltransferase: 126832861, 126832862, 126832863, 126832864, 126832913, 126834576, 126834745, 126835293, 126835305, 126835306, 126835711, 126835713, 126836114, 126836251, 126836435, 126837003, 126837341, 126837468, 126837470, 126837474, 126837476, 126839967, 126840675, 126840724, 126841045, 126841570, 126841571, 126841581, 126841582, 126841583, 126841585, 126841586, 126843889, 126845515, 126845733, 126845963, 126845964, 126846360, 126847566.
  D-Glucuronolactone <=> D-Glucarate. D-Glucuronolactone + NAD+ + 2 H2O <=> D-Glucarate + NADH + H+ (R02957, EC 1.2.1.3). Catalysed by aldehyde dehydrogenase (NAD+): 126838004, 126843424, 126843425; aldehyde dehydrogenase family 7 member A1: Aldh7A1 (126839023).
  2,5-Dioxopentanoate <=> 2-Oxoglutarate. 2,5-Dioxopentanoate + NADP+ + H2O <=> 2-Oxoglutarate + NADPH + H+ (R00264, EC 1.2.1.3). Catalysed by aldehyde dehydrogenase (NAD+): 126838004, 126843424, 126843425.
